Organism: Corythaeola cristata. Proteins placed by automatic annotation (unreviewed entries).

Other members. Genes: Pias2 (CORCRI_R00328, A0A851LBF6), Nsmce2 (CORCRI_R00662, A0A851LD20), Pias1 (CORCRI_R08143, A0A851LMF2), Pias4 (CORCRI_R03285, A0A851LYT2), Pias3 (CORCRI_R10888, A0A851M0J0)

Pathway: protein sumoylation (protein modification) in Corythaeola cristata.
